A KEGG organism pathway
Organism: Crassaminicella indica (Prokaryotes > Bacteria > Clostridia > Crassaminicella)
Derived from the reference map by orthology, which does not show that the pathway is active here.

Reactions
  UDP-N-acetyl-alpha-D-glucosamine => UDP-N-acetyl-3-(1-carboxyvinyl)-D-glucosamine. Phosphoenolpyruvate + UDP-N-acetyl-alpha-D-glucosamine <=> UDP-N-acetyl-3-(1-carboxyvinyl)-D-glucosamine + Orthophosphate (R00660, EC 2.5.1.7). Catalysed by UDP-N-acetylglucosamine 1-carboxyvinyltransferase: murA (KVH43_02980), KVH43_04415, murA (KVH43_10705).
  UDP-N-acetyl-3-(1-carboxyvinyl)-D-glucosamine => UDP-N-acetylmuramate. UDP-N-acetylmuramate + NAD+ <=> UDP-N-acetyl-3-(1-carboxyvinyl)-D-glucosamine + NADH + H+ (R03191, EC 1.3.1.98). Catalysed by UDP-N-acetylmuramate dehydrogenase: murB (KVH43_01500).
  UDP-N-acetylmuramate => UDP-N-acetylmuramoyl-L-alanine. ATP + UDP-N-acetylmuramate + L-Alanine <=> ADP + Orthophosphate + UDP-N-acetylmuramoyl-L-alanine (R03193, EC 6.3.2.8). Catalysed by UDP-N-acetylmuramate--alanine ligase: murC (KVH43_05875).
  UDP-N-acetylmuramoyl-L-alanine => UDP-N-acetylmuramoyl-L-alanyl-D-glutamate. ATP + UDP-N-acetylmuramoyl-L-alanine + D-Glutamate <=> ADP + Orthophosphate + UDP-N-acetylmuramoyl-L-alanyl-D-glutamate (R02783, EC 6.3.2.9). Catalysed by UDP-N-acetylmuramoylalanine--D-glutamate ligase: murD (KVH43_10660).
  UDP-N-acetylmuramoyl-L-alanyl-gamma-D-glutamyl-L-lysine + D-Alanyl-D-alanine => UDPMurNAc(oyl-L-Ala-D-gamma-Glu-L-Lys-D-Ala-D-Ala). ATP + UDP-N-acetylmuramoyl-L-alanyl-gamma-D-glutamyl-L-lysine + D-Alanyl-D-alanine <=> ADP + Orthophosphate + UDPMurNAc(oyl-L-Ala-D-gamma-Glu-L-Lys-D-Ala-D-Ala) (R04573, EC 6.3.2.10). Catalysed by UDP-N-acetylmuramoyl-tripeptide--D-alanyl-D-alanine ligase: KVH43_10650.
  UDPMurNAc(oyl-L-Ala-D-gamma-Glu-L-Lys-D-Ala-D-Ala) + di-trans,poly-cis-Undecaprenyl phosphate => MurAc(oyl-L-Ala-D-gamma-Glu-L-Lys-D-Ala-D-Ala)-diphospho-undecaprenol. UDPMurNAc(oyl-L-Ala-D-gamma-Glu-L-Lys-D-Ala-D-Ala) + di-trans,poly-cis-Undecaprenyl phosphate <=> UMP + MurAc(oyl-L-Ala-D-gamma-Glu-L-Lys-D-Ala-D-Ala)-diphospho-undecaprenol (R05629, EC 2.7.8.13). Catalysed by phospho-N-acetylmuramoyl-pentapeptide-transferase: mraY (KVH43_10655).
  MurAc(oyl-L-Ala-D-gamma-Glu-L-Lys-D-Ala-D-Ala)-diphospho-undecaprenol => Undecaprenyl-diphospho-N-acetylmuramoyl-(N-acetylglucosamine)-L-alanyl-gamma-D-glutamyl-L-lysyl-D-alanyl-D-alanine. MurAc(oyl-L-Ala-D-gamma-Glu-L-Lys-D-Ala-D-Ala)-diphospho-undecaprenol + UDP-N-acetyl-alpha-D-glucosamine <=> Undecaprenyl-diphospho-N-acetylmuramoyl-(N-acetylglucosamine)-L-alanyl-gamma-D-glutamyl-L-lysyl-D-alanyl-D-alanine + UDP (R05662, EC 2.4.1.227). Catalysed by UDP-N-acetylglucosamine--N-acetylmuramyl-(pentapeptide) pyrophosphoryl-undecaprenol N-acetylglucosamine transferase: murG (KVH43_10670).
  UDP-N-acetylmuramoyl-L-alanyl-D-glutamate => UDP-N-acetylmuramoyl-L-alanyl-gamma-D-glutamyl-meso-2,6-diaminopimelate. ATP + UDP-N-acetylmuramoyl-L-alanyl-D-glutamate + meso-2,6-Diaminoheptanedioate <=> ADP + Orthophosphate + UDP-N-acetylmuramoyl-L-alanyl-gamma-D-glutamyl-meso-2,6-diaminopimelate (R02788, EC 6.3.2.13). Catalysed by UDP-N-acetylmuramoyl-L-alanyl-D-glutamate--2,6-diaminopimelate ligase: KVH43_10645.
  UDP-N-acetylmuramoyl-L-alanyl-gamma-D-glutamyl-meso-2,6-diaminopimelate + D-Alanyl-D-alanine => UDP-N-acetylmuramoyl-L-alanyl-D-glutamyl-6-carboxy-L-lysyl-D-alanyl-D-alanine. ATP + UDP-N-acetylmuramoyl-L-alanyl-gamma-D-glutamyl-meso-2,6-diaminopimelate + D-Alanyl-D-alanine <=> ADP + Orthophosphate + UDP-N-acetylmuramoyl-L-alanyl-D-glutamyl-6-carboxy-L-lysyl-D-alanyl-D-alanine (R04617, EC 6.3.2.10). Catalysed by UDP-N-acetylmuramoyl-tripeptide--D-alanyl-D-alanine ligase: KVH43_10650.
  UDP-N-acetylmuramoyl-L-alanyl-D-glutamyl-6-carboxy-L-lysyl-D-alanyl-D-alanine + di-trans,poly-cis-Undecaprenyl phosphate => Undecaprenyl-diphospho-N-acetylmuramoyl-L-alanyl-D-glutamyl-meso-2,6-diaminopimeloyl-D-alanyl-D-alanine. UDP-N-acetylmuramoyl-L-alanyl-D-glutamyl-6-carboxy-L-lysyl-D-alanyl-D-alanine + di-trans,poly-cis-Undecaprenyl phosphate <=> UMP + Undecaprenyl-diphospho-N-acetylmuramoyl-L-alanyl-D-glutamyl-meso-2,6-diaminopimeloyl-D-alanyl-D-alanine (R05630, EC 2.7.8.13). Catalysed by phospho-N-acetylmuramoyl-pentapeptide-transferase: mraY.
  Undecaprenyl-diphospho-N-acetylmuramoyl-L-alanyl-D-glutamyl-meso-2,6-diaminopimeloyl-D-alanyl-D-alanine => Undecaprenyl-diphospho-N-acetylmuramoyl-(N-acetylglucosamine)-L-alanyl-D-glutamyl-meso-2,6-diaminopimeloyl-D-alanyl-D-alanine. Undecaprenyl-diphospho-N-acetylmuramoyl-L-alanyl-D-glutamyl-meso-2,6-diaminopimeloyl-D-alanyl-D-alanine + UDP-N-acetyl-alpha-D-glucosamine <=> Undecaprenyl-diphospho-N-acetylmuramoyl-(N-acetylglucosamine)-L-alanyl-D-glutamyl-meso-2,6-diaminopimeloyl-D-alanyl-D-alanine + UDP (R05032, EC 2.4.1.227). Catalysed by UDP-N-acetylglucosamine--N-acetylmuramyl-(pentapeptide) pyrophosphoryl-undecaprenol N-acetylglucosamine transferase: murG.
  UDP-N-acetyl-3-(1-carboxyvinyl)-D-glucosamine => UDP-N-acetylmuramate. UDP-N-acetylmuramate + NADP+ <=> UDP-N-acetyl-3-(1-carboxyvinyl)-D-glucosamine + NADPH + H+ (R03192, EC 1.3.1.98). Catalysed by UDP-N-acetylmuramate dehydrogenase: murB.
  D-Alanine <=> D-Alanyl-D-alanine. ATP + 2 D-Alanine <=> ADP + Orthophosphate + D-Alanyl-D-alanine (R01150, EC 6.3.2.4). Catalysed by D-alanine-D-alanine ligase: KVH43_03395.
  trans,trans-Farnesyl diphosphate => di-trans,poly-cis-Undecaprenyl diphosphate. trans,trans-Farnesyl diphosphate + 8 Isopentenyl diphosphate <=> di-trans,poly-cis-Undecaprenyl diphosphate + 8 Diphosphate (R06447, EC 2.5.1.31). Catalysed by undecaprenyl diphosphate synthase: KVH43_12290.
  di-trans,poly-cis-Undecaprenyl diphosphate => di-trans,poly-cis-Undecaprenyl phosphate. di-trans,poly-cis-Undecaprenyl diphosphate + H2O <=> di-trans,poly-cis-Undecaprenyl phosphate + Orthophosphate (R05627, EC 3.6.1.27). Catalysed by undecaprenyl-diphosphatase: KVH43_04125.

Other genes on the map
  KVH43_00220: PBP1A family penicillin-binding protein [K05366; EC 2.4.99.28, 3.4.16.4]
  KVH43_01075: FtsW/RodA/SpoVE family cell cycle protein [K03588; EC 2.4.99.28]
  spoVE (KVH43_10665): stage V sporulation protein E [K03588; EC 2.4.99.28]
  rodA (KVH43_10370): rod shape-determining protein RodA [K05837; EC 2.4.99.28]
  KVH43_10350: penicillin-binding protein [K05515; EC 3.4.16.4]
  KVH43_10640: stage V sporulation protein D [K08384]
  KVH43_01070: peptidoglycan glycosyltransferase [K05364]
  KVH43_11205: D-alanyl-D-alanine carboxypeptidase [K07258; EC 3.4.16.4]
  KVH43_12055: D-alanyl-D-alanine carboxypeptidase [K07258; EC 3.4.16.4]
  KVH43_12080: D-alanyl-D-alanine carboxypeptidase [K07258; EC 3.4.16.4]
  KVH43_05355: M15 family metallopeptidase [K07260; EC 3.4.17.14]

Name of this pathway: Peptidoglycan biosynthesis - Crassaminicella indica
KEGG pathway cras00550
Class: Metabolism > Glycan biosynthesis and metabolism

Peptidoglycan is a macromolecule made of long aminosugar strands cross-linked by short peptides. It forms the cell wall in bacteria surrounding the cytoplasmic membrane. The glycan strands are typically comprised of repeating N-acetylglucosamine (GlcNAc) and N-acetylmuramic acid (MurNAc) disaccharides. Each MurNAc is linked to a peptide of three to five amino acid residues. Disaccharide subunits are first assembled on the cytoplasmic side of the bacterial membrane on a polyisoprenoid anchor (lipid I and II). Polymerization of disaccharide subunits by transglycosylases and cross-linking of glycan strands by transpeptidases occur on the other side of the membrane. Bacterial cell wall biosynthesis inhibitors form a major class of antibiotics.
